Organism: Siphonobacter aquaeclarae. Proteins placed by automatic annotation (unreviewed entries).

Sub-pathway: 3-deoxy-D-manno-octulosonate from D-ribulose 5-phosphate
Step 2 of 3: 3-deoxy-8-phosphooctulonate synthase (EC 2.5.1.55). Genes: SAMN04488090_4296 (A0A1G9W923)
  D-arabinose 5-phosphate + phosphoenolpyruvate + H2O = 3-deoxy-alpha-D-manno-2-octulosonate-8-phosphate + phosphate [RHEA:14053]

Pathway: 3-deoxy-D-manno-octulosonate biosynthesis (carbohydrate biosynthesis) in Siphonobacter aquaeclarae.
